One subsystem of AGORA2 Shigella sonnei FDAARGOS 128, a genome-scale metabolic model of Shigella sonnei FDAARGOS 128, version 2.01: 9 reactions and 9 genes.

- 2 Acetyl-CoA <-> Acetoacetyl-CoA + CoA in the cytosol. Acetyl Coenzyme A C-Acetyltransferase (EC 2.3.1.9), encoded by (Shigella_sonnei_FDAARGOS_128__.RAST.CDS.4426 or Shigella_sonnei_FDAARGOS_128__.RAST.CDS.1128 or Shigella_sonnei_FDAARGOS_128__.RAST.CDS.1254) or (Shigella_sonnei_FDAARGOS_128__.RAST.CDS.4426 or Shigella_sonnei_FDAARGOS_128__.RAST.CDS.1254 or Shigella_sonnei_FDAARGOS_128__.RAST.CDS.472 or Shigella_sonnei_FDAARGOS_128__.RAST.CDS.1128).
- chorismate + L-glutamine -> anthranilate + L-glutamate + H+ + Pyruvate in the cytosol. anthranilate synthase (EC 4.1.3.27), encoded by Shigella_sonnei_FDAARGOS_128__.RAST.CDS.1705 and Shigella_sonnei_FDAARGOS_128__.RAST.CDS.1706.
- anthranilate + 5-Phospho-alpha-D-ribose 1-diphosphate -> Diphosphate + N-(5-Phospho-D-ribosyl)anthranilate in the cytosol. anthranilate phosphoribosyltransferase (EC 2.4.2.18), encoded by Shigella_sonnei_FDAARGOS_128__.RAST.CDS.1705.
- N-(5-Phospho-D-ribosyl)anthranilate <-> 1-(2-Carboxyphenylamino)-1-deoxy-D-ribulose 5-phosphate in the cytosol. phosphoribosylanthranilate isomerase (EC 5.3.1.24), encoded by Shigella_sonnei_FDAARGOS_128__.RAST.CDS.1704.
- 1-(2-Carboxyphenylamino)-1-deoxy-D-ribulose 5-phosphate + H+ -> C-(3-Indolyl)-glycerol 3-phosphate + CO2 + H2O in the cytosol. indole-3-glycerol-phosphate synthase (EC 4.1.1.48), encoded by Shigella_sonnei_FDAARGOS_128__.RAST.CDS.1704.
- C-(3-Indolyl)-glycerol 3-phosphate + L-serine -> Glyceraldehyde 3-phosphate + H2O + L-tryptophan in the cytosol. tryptophan synthase (indoleglycerol phosphate) (EC 4.2.1.20), encoded by Shigella_sonnei_FDAARGOS_128__.RAST.CDS.1702 and Shigella_sonnei_FDAARGOS_128__.RAST.CDS.1703.
- C-(3-Indolyl)-glycerol 3-phosphate <-> Glyceraldehyde 3-phosphate + Indole in the cytosol. (1S,2R)-1-C-(indol-3-yl)glycerol 3-phosphate (EC 4.2.1.20), encoded by Shigella_sonnei_FDAARGOS_128__.RAST.CDS.1702 and Shigella_sonnei_FDAARGOS_128__.RAST.CDS.1703.
- Indole + L-serine -> H2O + L-tryptophan in the cytosol. tryptophan synthase (indole) (EC 4.2.1.122, 4.2.1.20), encoded by Shigella_sonnei_FDAARGOS_128__.RAST.CDS.1703 and Shigella_sonnei_FDAARGOS_128__.RAST.CDS.1702.
- chorismate + Ammonium -> anthranilate + H2O + H+ + Pyruvate in the cytosol. anthranilate synthase 2 (EC 4.1.3.27), encoded by Shigella_sonnei_FDAARGOS_128__.RAST.CDS.1705 and Shigella_sonnei_FDAARGOS_128__.RAST.CDS.1706.

Subsystem: Tryptophan metabolism